# Phenylalanine metabolism - Pedobacter endophyticus
KEGG pathway pex00360
Organism: Pedobacter endophyticus (Prokaryotes > Bacteria > Bacteroidota > Pedobacter)
The steps and any description are KEGG's general ones. This genome's genes are matched to them by orthology.
Class: Metabolism > Amino acid metabolism

## Reactions
Phenylacetyl-CoA => 2-(1,2-Epoxy-1,2-dihydrophenyl)acetyl-CoA. Phenylacetyl-CoA + Oxygen + NADPH + H+ <=> 2-(1,2-Epoxy-1,2-dihydrophenyl)acetyl-CoA + H2O + NADP+ (R09838, EC 1.14.13.149). Catalysed by ring-1,2-phenylacetyl-CoA epoxidase subunit PaaE: IZT61_09545.
(3S)-3-Hydroxyadipyl-CoA => 3-Oxoadipyl-CoA. (3S)-3-Hydroxyadipyl-CoA + NAD+ <=> 3-Oxoadipyl-CoA + NADH + H+ (R06941, EC 1.1.1.157). Catalysed by 3-hydroxybutyryl-CoA dehydrogenase: IZT61_05730.
Phenylpyruvate <=> L-Phenylalanine. L-Phenylalanine + 2-Oxoglutarate <=> Phenylpyruvate + L-Glutamate (R00694, EC 2.6.1.1, 2.6.1.9). Catalysed by aspartate aminotransferase: IZT61_05555, IZT61_05910, IZT61_10885; histidinol-phosphate aminotransferase: hisC (IZT61_06795).
Phenylpyruvate => 2-Hydroxyphenylacetate. Phenylpyruvate + Oxygen <=> 2-Hydroxyphenylacetate + CO2 (R01372, EC 1.13.11.27). Catalysed by 4-hydroxyphenylpyruvate dioxygenase: hppD (IZT61_07130).
L-Phenylalanine => 2-Phenylacetamide. L-Phenylalanine + Oxygen <=> 2-Phenylacetamide + CO2 (R00698, EC 1.11.1.21). Catalysed by catalase-peroxidase: katG (IZT61_21590).
L-Phenylalanine => L-Tyrosine. Tetrahydrobiopterin + L-Phenylalanine + Oxygen <=> Dihydrobiopterin + L-Tyrosine + H2O (R01795, EC 1.14.16.1). Catalysed by phenylalanine-4-hydroxylase: IZT61_07070.
